2-deoxy-D-ribose 1-phosphate degradation in Engelhardtia mirabilis

Class: Carbohydrate degradation. Proteins placed by automatic annotation (unreviewed entries).

Sub-pathway: D-glyceraldehyde 3-phosphate and acetaldehyde from 2-deoxy-alpha-D-ribose 1-phosphate
Step 2 of 2: deoxyribose-phosphate aldolase (EC 4.1.2.4). Genes: deoC1 (Pla133_01100, A0A518BDI7)
  2-deoxy-D-ribose 5-phosphate = D-glyceraldehyde 3-phosphate + acetaldehyde [RHEA:12821]
